LPS O-antigen biosynthesis in Klebsiella pneumoniae

Class: Bacterial outer membrane biogenesis. Proteins placed by automatic annotation (unreviewed entries).

Member: dTDP-4-dehydrorhamnose reductase (EC 1.1.1.133). Genes: rmlD (DM078_28510, C9K1F1), rmlD (Q9ZFN9), rmlD (BL124_00029410, A0A024GWD8)
  dTDP-beta-L-rhamnose + NADP(+) = dTDP-4-dehydro-beta-L-rhamnose + NADPH + H(+) [RHEA:21796]
